Glutathione metabolism in Aureimonas jatrophae

Class: Sulfur metabolism. Proteins placed by automatic annotation (unreviewed entries).

Member: glutathione gamma-glutamate hydrolase (EC 3.4.19.13); gamma-glutamyltransferase (EC 2.3.2.2). Genes: SAMN05192530_104209 (A0A1H0HPM0)
  glutathione + H2O = L-cysteinylglycine + L-glutamate [RHEA:28807]
  an N-terminal (5-L-glutamyl)-[peptide] + an alpha-amino acid = 5-L-glutamyl amino acid + an N-terminal L-alpha-aminoacyl-[peptide] [RHEA:23904]
  an S-substituted glutathione + H2O = an S-substituted L-cysteinylglycine + L-glutamate [RHEA:59468]
